CMP-3-deoxy-D-manno-octulosonate biosynthesis in Bartonella birtlesii LL-WM9

Class: Nucleotide-sugar biosynthesis. Proteins placed by automatic annotation (unreviewed entries).

Sub-pathway: CMP-3-deoxy-D-manno-octulosonate from 3-deoxy-D-manno-octulosonate and CTP
Step 1 of 1: 3-deoxy-manno-octulosonate cytidylyltransferase (EC 2.7.7.38). Genes: kdsB (ME7_00090, J0Q640)
  3-deoxy-alpha-D-manno-oct-2-ulosonate + CTP = CMP-3-deoxy-beta-D-manno-octulosonate + diphosphate [RHEA:23448]
